A KEGG organism pathway
Organism: Corylus avellana (European hazelnut) (Eukaryotes > Plants > Eudicots > Birch family)
The steps and any description are KEGG's general ones. This genome's genes are matched to them by orthology.

Reactions:
  Long-chain aldehyde => Alkane. Long-chain aldehyde <=> Alkane + CO (R09466, EC 4.1.99.5). Catalysed by aldehyde decarbonylase: 132187646, 132188697, 132177650, 132177657, 132179844, 132181187, 132172701.
  Hexadecanoic acid => 16-Hydroxypalmitate. Hexadecanoic acid + [Reduced NADPH---hemoprotein reductase] + Oxygen <=> 16-Hydroxypalmitate + [Oxidized NADPH---hemoprotein reductase] + H2O (R09451, EC 1.14.14.80, 1.14.-.-). Catalysed by fatty acid omega-hydroxylase: CYP86A8 (132188754); long-chain fatty acid omega-monooxygenase: CYP704B1 (132177289).
  Feruloyl-CoA + 16-Hydroxypalmitate => 16-Feruloyloxypalmitate. Feruloyl-CoA + 16-Hydroxypalmitate <=> CoA + 16-Feruloyloxypalmitate (R09106, EC 2.3.1.188). Catalysed by omega-hydroxypalmitate O-feruloyl transferase: 132165168, 132165171, 132181941, 132173729.
  16-Hydroxypalmitate <=> 16-Oxopalmitate (R09448, EC 1.1.-.-). Catalysed by fatty acid omega-hydroxy dehydrogenase: HTH (132187096).
  16-Hydroxypalmitate => 10,16-Dihydroxyhexadecanoic acid. 16-Hydroxypalmitate + NADPH + Oxygen + H+ <=> 10,16-Dihydroxyhexadecanoic acid + NADP+ + H2O (R09460, EC 1.14.-.-). Catalysed by cytochrome P450 family 77 subfamily A: 132163869, 132163922, 132188165, 132170567.
  (9Z)-Octadecenoic acid => 18-Hydroxyoleate. (9Z)-Octadecenoic acid + [Reduced NADPH---hemoprotein reductase] + Oxygen <=> 18-Hydroxyoleate + [Oxidized NADPH---hemoprotein reductase] + H2O (R09452, EC 1.14.14.80). Catalysed by long-chain fatty acid omega-monooxygenase: CYP86A1 (132163947); long-chain fatty acid omega-monooxygenase: CYP704B1.
  18-Hydroxyoleate <=> 18-Oxooleate (R09455, EC 1.1.-.-). Catalysed by fatty acid omega-hydroxy dehydrogenase: HTH.
  18-Hydroxyoleate => 9,10-Epoxy-18-hydroxystearate. 18-Hydroxyoleate + Lipid hydroperoxide <=> 9,10-Epoxy-18-hydroxystearate + Alcohol (R09463, EC 1.11.2.3). Catalysed by peroxygenase: 132179466, RD20 (132179483), 132168996, 132172165.
  Docosanoic acid => 22-Hydroxydocosanoate. Docosanoic acid + NADPH + Oxygen + H+ <=> 22-Hydroxydocosanoate + NADP+ + H2O (R09454, EC 1.14.-.-). Catalysed by fatty acid omega-hydroxylase: 132179291.
  22-Hydroxydocosanoate <=> 22-Oxodocosanoate (R09456, EC 1.1.-.-). Catalysed by fatty acid omega-hydroxy dehydrogenase: HTH.
  (9Z)-Octadecenoic acid => 9,10-Epoxystearate. (9Z)-Octadecenoic acid + Lipid hydroperoxide <=> 9,10-Epoxystearate + Alcohol (R09462, EC 1.11.2.3). Catalysed by peroxygenase: 132179466, RD20, 132168996, 132172165.
  9,10-Epoxystearate => 9,10-Epoxy-18-hydroxystearate. 9,10-Epoxystearate + NADPH + Oxygen + H+ <=> 9,10-Epoxy-18-hydroxystearate + NADP+ + H2O (R09453, EC 1.14.-.-). Catalysed by fatty acid omega-hydroxylase: 132173984; fatty acid omega-hydroxylase: 132165734, 132165960, 132166142, 132166178, 132166220, 132166248, 132166585, 132182160.
  9,10-Dihydroxystearate => 9,10,18-Trihydroxystearate. 9,10-Dihydroxystearate + NADPH + Oxygen + H+ <=> 9,10,18-Trihydroxystearate + NADP+ + H2O (R09461, EC 1.14.-.-). Catalysed by fatty acid omega-hydroxylase: 132173984.
  Long-chain acyl-CoA <=> Wax ester (R09474, EC 2.3.1.20). Catalysed by diacylglycerol/phytol O-acyltransferase: PES1 (132170264), 132182757.
  Long-chain acyl-CoA => Long-chain alcohol. Long-chain acyl-CoA + 2 NADPH + 2 H+ <=> Long-chain alcohol + 2 NADP+ + CoA (R10104, EC 1.2.1.84). Catalysed by alcohol-forming fatty acyl-CoA reductase: 132162790, 132162793, 132163989, 132164314, MS2 (132162160).

Name of this pathway: Cutin, suberine and wax biosynthesis - Corylus avellana (European hazelnut)
KEGG pathway cave00073
Class: Metabolism > Lipid metabolism
